Organism: Mycolicibacterium vulneris. Proteins placed by automatic annotation (unreviewed entries).

Member: 3-hydroxyisobutyrate dehydrogenase (EC 1.1.1.31). Genes: B8W69_18160 (A0A1X2KWF5), B8W69_03990 (A0A1X2LCB2)
  3-hydroxy-2-methylpropanoate + NAD(+) = 2-methyl-3-oxopropanoate + NADH + H(+) [RHEA:17681]

Pathway: L-valine degradation (amino-acid degradation) in Mycolicibacterium vulneris.
